Lipoprotein biosynthesis (signal peptide cleavage) in Litorivivens lipolytica

Class: Protein modification. Proteins placed by automatic annotation (unreviewed entries).

Other members. Genes: lspA (FHR99_002014, A0A7W4Z609)
